Organism: Tauraco erythrolophus. Proteins placed by automatic annotation (unreviewed entries).

Member: phosphatidylinositol-4,5-bisphosphate 3-kinase (EC 2.7.1.153); non-specific serine/threonine protein kinase (EC 2.7.11.1). Genes: N340_14605 (A0A093CJJ9)
  a 1,2-diacyl-sn-glycero-3-phospho-(1D-myo-inositol-4,5-bisphosphate) + ATP = a 1,2-diacyl-sn-glycero-3-phospho-(1D-myo-inositol-3,4,5-trisphosphate) + ADP + H(+) [RHEA:21292]
  L-seryl-[protein] + ATP = O-phospho-L-seryl-[protein] + ADP + H(+) [RHEA:17989]
  1-octadecanoyl-2-(5Z,8Z,11Z,14Z)-eicosatetraenoyl-sn-glycero-3-phospho-1D-myo-inositol 4,5-bisphosphate + ATP = 1-octadecanoyl-2-(5Z,8Z,11Z,14Z-eicosatetraenoyl)-sn-glycero-3-phospho-(1D-myo-inositol 3,4,5-triphosphate) + ADP + H(+) [RHEA:43396]
Member: phosphatidylinositol-4,5-bisphosphate 3-kinase (EC 2.7.1.153); non-specific serine/threonine protein kinase (EC 2.7.11.1); phosphatidylinositol 3-kinase (EC 2.7.1.137). Genes: N340_03449 (A0A093EGT5)
  a 1,2-diacyl-sn-glycero-3-phospho-(1D-myo-inositol-4,5-bisphosphate) + ATP = a 1,2-diacyl-sn-glycero-3-phospho-(1D-myo-inositol-3,4,5-trisphosphate) + ADP + H(+) [RHEA:21292]
  L-seryl-[protein] + ATP = O-phospho-L-seryl-[protein] + ADP + H(+) [RHEA:17989]
  1-octadecanoyl-2-(5Z,8Z,11Z,14Z)-eicosatetraenoyl-sn-glycero-3-phospho-1D-myo-inositol 4,5-bisphosphate + ATP = 1-octadecanoyl-2-(5Z,8Z,11Z,14Z-eicosatetraenoyl)-sn-glycero-3-phospho-(1D-myo-inositol 3,4,5-triphosphate) + ADP + H(+) [RHEA:43396]
  a 1,2-diacyl-sn-glycero-3-phospho-(1D-myo-inositol) + ATP = a 1,2-diacyl-sn-glycero-3-phospho-(1D-myo-inositol-3-phosphate) + ADP + H(+) [RHEA:12709]
  1,2-dioctanoyl-sn-glycero-3-phospho-(1D-myo-inositol-4,5-bisphosphate) + ATP = 1,2-dioctanoyl-sn-glycero-3-phospho-(1D-myo-inositol-3,4,5-trisphosphate) + ADP + H(+) [RHEA:55632]

Pathway: phosphatidylinositol phosphate biosynthesis (phospholipid metabolism) in Tauraco erythrolophus.
